# Protein translocation > nucleus > nucleocytoplasmic transport > cargo receptor activities > export karyopherin (XPO3/XPOT)

Organism: Secale cereale
Source: MapMan bin assignment (PLAZA 5.0)

Genes assigned to this bin (1):
- GWHGASIY007357

Identifier: 23.5.1.2.11
Parent bin: Protein translocation > nucleus > nucleocytoplasmic transport > cargo receptor activities
